One subsystem of Gut microbiome atlas model msp_0496, a genome-scale metabolic model of unclassified Lachnospiraceae (metagenomic species pangenome msp_0496): 4 reactions.
The model file names no subsystems; reactions are grouped by the subsystem or pathway that their identifiers have in BiGG, VMH, KEGG or MetaCyc, so a group may be only a fragment of its pathway.

1. L-Leucine:2-oxoglutarate aminotransferase, EC 2.6.1.42, 2.6.1.6, 2.6.1.67
   2-Oxoglutarate + L-Leucine <-> L-Glutamate + 4MOP  (cytosol)

2. L-Valine:2-oxoglutarate aminotransferase, EC 2.6.1.42, 2.6.1.6
   2-Oxoglutarate + L-Valine <-> L-Glutamate + 3-Methyl-2-oxobutanoate  (cytosol)

3. L-Isoleucine:2-oxoglutarate aminotransferase, EC 2.6.1.42
   2-Oxoglutarate + L-Isoleucine <-> L-Glutamate + 3MOP  (cytosol)

4. Propanoyl-CoA:carbon-dioxide ligase (ADP-forming), EC 6.4.1.3
   ATP + Propionyl-CoA + H2CO3 -> ADP + Phosphate + H+ + D-methylmalonyl-CoA  (cytosol)

Subsystem: Valine, leucine and isoleucine degradation